Phosphonate and phosphinate metabolism - Bradyrhizobium commune
KEGG pathway bcou00440
Organism: Bradyrhizobium commune (Prokaryotes > Bacteria > Alphaproteobacteria > Bradyrhizobium)
Derived from the reference map by orthology, which does not show that the pathway is active here.
Class: Metabolism > Metabolism of other amino acids

Natural products containing carbon-phosphorous bonds, so-called C-P compounds, are derivatives of phosphonate and phosphinate with substitution of alkyl group for hydrogen of phosphorus-hydrogen bonds. C-P compounds have been found in many organisms, but only protists and bacteria, mostly Actinobacteria, have biosynthetic capacity. A common reaction in the biosynthetic pathway is C-P bond forming reaction from phosphoenolpyruvate (PEP) to phosphonopyruvate (PnPy) catalyzed by PEP phosphomutase. 2-Aminoethylphosphonate (AEP) is the most abundant C-P compound in the natural world. AEP derivatives include phosphonoprotein, phosphonoglycan, and phosphonolipid. Other known C-P compounds are bioactive substances used in medicine (antibiotics) and agriculture (herbicide) such as fosfomycin, FR-33289, rhizocticin, and bialaphos.

## Reactions
- Methylphosphonate => alpha-D-Ribose 1-methylphosphonate 5-triphosphate. ATP + Methylphosphonate <=> alpha-D-Ribose 1-methylphosphonate 5-triphosphate + Adenine (R10185, EC 2.7.8.37). Catalysed by alpha-D-ribose 1-methylphosphonate 5-triphosphate synthase subunit PhnL: phnL (IC761_30715), phnL (IC761_04430); alpha-D-ribose 1-methylphosphonate 5-triphosphate synthase subunit PhnI: IC761_30700, IC761_04415; alpha-D-ribose 1-methylphosphonate 5-triphosphate synthase subunit PhnH: phnH (IC761_30695), phnH (IC761_04410); alpha-D-ribose 1-methylphosphonate 5-triphosphate synthase subunit PhnG: phnG (IC761_30690), phnG (IC761_04405).
- alpha-D-Ribose 1-methylphosphonate 5-triphosphate => alpha-D-Ribose 1-methylphosphonate 5-phosphate. alpha-D-Ribose 1-methylphosphonate 5-triphosphate + H2O <=> alpha-D-Ribose 1-methylphosphonate 5-phosphate + Diphosphate (R10186, EC 3.6.1.63). Catalysed by alpha-D-ribose 1-methylphosphonate 5-triphosphate diphosphatase: IC761_30685, IC761_04370, IC761_04435.
- alpha-D-Ribose 1-methylphosphonate 5-phosphate => Methane + alpha-D-Ribose 1,2-cyclic phosphate 5-phosphate. alpha-D-Ribose 1-methylphosphonate 5-phosphate + S-Adenosyl-L-methionine + Reduced acceptor <=> alpha-D-Ribose 1,2-cyclic phosphate 5-phosphate + Methane + L-Methionine + 5'-Deoxyadenosine + Acceptor (R10204, EC 4.7.1.1). Catalysed by alpha-D-ribose 1-methylphosphonate 5-phosphate C-P lyase: IC761_30705, IC761_04420.
- alpha-D-Ribose 1,2-cyclic phosphate 5-phosphate => D-Ribose 1,5-bisphosphate. alpha-D-Ribose 1,2-cyclic phosphate 5-phosphate + H2O <=> D-Ribose 1,5-bisphosphate (R10205, EC 3.1.4.55). Catalysed by phosphoribosyl 1,2-cyclic phosphate phosphodiesterase: IC761_18280.
